DTDP-L-rhamnose biosynthesis in Leptospira tipperaryensis

Class: Carbohydrate biosynthesis. Proteins placed by automatic annotation (unreviewed entries).

Member: dTDP-4-dehydrorhamnose 3,5-epimerase (EC 5.1.3.13). Genes: A0128_07610 (A0A1D7UVU2)
  dTDP-4-dehydro-6-deoxy-alpha-D-glucose = dTDP-4-dehydro-beta-L-rhamnose [RHEA:16969]
Member: dTDP-4-dehydrorhamnose reductase (EC 1.1.1.133). Genes: A0128_07615 (A0A1D7UW11), A0128_07530 (A0A1D7V2B9)
  dTDP-beta-L-rhamnose + NADP(+) = dTDP-4-dehydro-beta-L-rhamnose + NADPH + H(+) [RHEA:21796]
